7-cyano-7-deazaguanine biosynthesis in Undibacterium pigrum

Class: Purine metabolism. Proteins placed by automatic annotation (unreviewed entries).

Member: 6-carboxytetrahydropterin synthase (EC 4.1.2.50). Genes: DFR42_101855 (A0A318JCF0)
  7,8-dihydroneopterin 3'-triphosphate + H2O = 6-carboxy-5,6,7,8-tetrahydropterin + triphosphate + acetaldehyde + 2 H(+) [RHEA:27966]
Member: 7-carboxy-7-deazaguanine synthase (EC 4.3.99.3). Genes: queE (DFR42_101856, A0A318JIM2)
  6-carboxy-5,6,7,8-tetrahydropterin + H(+) = 7-carboxy-7-carbaguanine + NH4(+) [RHEA:27974]
Member: 7-cyano-7-deazaguanine synthase (EC 6.3.4.20). Genes: queC (DFR42_106128, A0A318JDZ0)
  7-carboxy-7-carbaguanine + NH4(+) + 2 ATP = 7-cyano-7-carbaguanine + 2 AMP + 2 diphosphate + 2 H(+) [RHEA:27982]
